Hydrolases: acting on acid anhydrides (EC 3.6) in the metabolic network rhea_THEPD of Thermofilum pendens (strain DSM 2475 / Hrk 5)

- acylphosphatase: an acyl phosphate + H2O <=> a carboxylate + phosphate [generic compartment 1]. Genes: TPEN_RS05420. EC 3.6.1.7
- nucleoside-triphosphate phosphatase: a ribonucleoside 5'-triphosphate + H2O <=> a ribonucleoside 5'-diphosphate + phosphate [generic compartment 1]. Genes: TPEN_RS05185. EC 3.6.1.15
